RNA processing > RNA splicing > U1/U2/U4/U5-associated Sm accessory ribonucleoprotein complex > Sm-E component
Galdieria sulphuraria, MapMan bin assignment (Mercator4 X4, Ensembl Plants 39)

Identifier: 16.4.2.5
Parent bin: RNA processing > RNA splicing > U1/U2/U4/U5-associated Sm accessory ribonucleoprotein complex

Genes assigned to this bin (1):
- Gasu_25970 (small nuclear ribonucleoprotein E)
